L-valine degradation in Trichoderma parareesei

Class: Amino-acid degradation. Proteins placed by automatic annotation (unreviewed entries).

Member: 3-hydroxyisobutyrate dehydrogenase (EC 1.1.1.31). Genes: A9Z42_0035180 (A0A2H2ZDW2)
  3-hydroxy-2-methylpropanoate + NAD(+) = 2-methyl-3-oxopropanoate + NADH + H(+) [RHEA:17681]
